Carbohydrate metabolism > starch metabolism > degradation > phosphorylation > PWD phosphoglucan, water dikinase
Arabidopsis thaliana, MapMan bin assignment (Mercator4 X4, Ensembl Plants 39)

Identifier: 3.2.2.1.2
Parent bin: Carbohydrate metabolism > starch metabolism > degradation > phosphorylation

Genes assigned to this bin (1):
- PWD
